L-methionine biosynthesis via de novo pathway in Rehaibacterium terrae

Class: Amino-acid biosynthesis. Proteins placed by automatic annotation (unreviewed entries).

Sub-pathway: L-homoserine from L-aspartate
Step 2 of 3: aspartate-semialdehyde dehydrogenase (EC 1.2.1.11). Genes: asd (HNQ58_001111, A0A7W8DDL4)
  L-aspartate 4-semialdehyde + phosphate + NADP(+) = 4-phospho-L-aspartate + NADPH + H(+) [RHEA:24284]
Step 3 of 3: homoserine dehydrogenase (EC 1.1.1.3). Genes: HNQ58_000050 (A0A7W7V8E1)
  L-homoserine + NAD(+) = L-aspartate 4-semialdehyde + NADH + H(+) [RHEA:15757]
  L-homoserine + NADP(+) = L-aspartate 4-semialdehyde + NADPH + H(+) [RHEA:15761]

Sub-pathway: L-methionine from L-homocysteine (MetH route)
Step 1 of 1: methionine synthase (EC 2.1.1.13). Genes: HNQ58_002171 (A0A7W8DFC5)
  (6S)-5-methyl-5,6,7,8-tetrahydrofolate + L-homocysteine = (6S)-5,6,7,8-tetrahydrofolate + L-methionine [RHEA:11172]

Not placed at a step:
Other members. Genes: HNQ58_001882 (A0A7W7Y0R8)
